TRMT10C: predicted functional interactions
Reactome functional interaction network. Organism: Homo sapiens.

TRMT10C has a predicted functional interaction (classifier score) with FASTKD2 (0.93), FASTKD3 (0.88), FASTKD5 (0.91), GRSF1 (0.92), MRM1 (0.95), RARS2 (0.90), RTCB (0.94), TFB2M (0.90), TRUB2 (0.91).